Organism: Lotus japonicus
Source: MapMan bin assignment (MapMan store resource 543)

Genes assigned to this bin (1):
- lotjagi6g1v0158000

MapMan bin: Lipid metabolism > lipid-A biosynthesis > tetra-acyl-disaccharide kinase (LpxK)
Identifier: 5.6.5
Parent bin: Lipid metabolism > lipid-A biosynthesis
